Gluconeogenesis in Aquisalibacillus elongatus

Class: Carbohydrate biosynthesis. Proteins placed by automatic annotation (unreviewed entries).

Member: glucose-6-phosphate isomerase (EC 5.3.1.9). Genes: pgi (EDC24_2319, A0A3N5B1B4)
  alpha-D-glucose 6-phosphate = beta-D-fructose 6-phosphate [RHEA:11816]
Member: triose-phosphate isomerase (EC 5.3.1.1). Genes: tpiA (EDC24_1648, A0A3N5B9M9)
  D-glyceraldehyde 3-phosphate = dihydroxyacetone phosphate [RHEA:18585]
Member: phosphoenolpyruvate carboxykinase (ATP) (EC 4.1.1.49). Genes: pckA (EDC24_2699, A0A3N5BWL3)
  oxaloacetate + ATP = phosphoenolpyruvate + ADP + CO2 [RHEA:18617]
Member: L-serine ammonia-lyase (EC 4.3.1.17). Genes: EDC24_0920 (A0A3N5BEW6)
  L-serine = pyruvate + NH4(+) [RHEA:19169]
